(R)-pantothenate biosynthesis in Paenibacillus nanensis

Class: Cofactor biosynthesis. Proteins placed by automatic annotation (unreviewed entries).

Sub-pathway: (R)-pantoate from 3-methyl-2-oxobutanoate
Step 1 of 2: 3-methyl-2-oxobutanoate hydroxymethyltransferase (EC 2.1.2.11). Genes: panB (D3P08_08760, A0A3A1V155)
  (6R)-5,10-methylene-5,6,7,8-tetrahydrofolate + 3-methyl-2-oxobutanoate + H2O = 2-dehydropantoate + (6S)-5,6,7,8-tetrahydrofolate [RHEA:11824]
Step 2 of 2: 2-dehydropantoate 2-reductase (EC 1.1.1.169). Genes: D3P08_04120 (A0A3A1VEK6)
  (R)-pantoate + NADP(+) = 2-dehydropantoate + NADPH + H(+) [RHEA:16233]

Sub-pathway: beta-alanine from L-aspartate
Step 1 of 1: aspartate 1-decarboxylase (EC 4.1.1.11). Genes: panD (D3P08_09900, A0A3A1V1N2), panD (D3P08_08770, A0A3A1V4I6)
  L-aspartate + H(+) = beta-alanine + CO2 [RHEA:19497]

Sub-pathway: (R)-pantothenate from (R)-pantoate and beta-alanine
Step 1 of 1: pantoate--beta-alanine ligase (AMP-forming) (EC 6.3.2.1). Genes: panC (D3P08_08765, A0A3A1V282)
  (R)-pantoate + beta-alanine + ATP = (R)-pantothenate + AMP + diphosphate + H(+) [RHEA:10912]
